Gluconeogenesis in Anabarilius grahami

Class: Carbohydrate biosynthesis. Proteins placed by automatic annotation (unreviewed entries).

Member: phosphoenolpyruvate carboxykinase (GTP) (EC 4.1.1.32). Genes: DPX16_4039 (A0A3N0XYN9)
  oxaloacetate + GTP = phosphoenolpyruvate + GDP + CO2 [RHEA:10388]
  L-seryl-[protein] + GTP = O-phospho-L-seryl-[protein] + GDP + H(+) [RHEA:64020]
Member: fructose-bisphosphatase (EC 3.1.3.11). Genes: DPX16_22473 (A0A3N0YYK3), DPX16_22472 (A0A3N0YYK7)
  beta-D-fructose 1,6-bisphosphate + H2O = beta-D-fructose 6-phosphate + phosphate [RHEA:11064]
Member: glucose-6-phosphatase (EC 3.1.3.9). Genes: DPX16_19605 (A0A3N0Z616), DPX16_19604 (A0A3N0Z7I4)
  D-glucose 6-phosphate + H2O = D-glucose + phosphate [RHEA:16689]
Member: triose-phosphate isomerase (EC 5.3.1.1); methylglyoxal synthase (EC 4.2.3.3). Genes: DPX16_11367 (A0A3N0XIL0)
  D-glyceraldehyde 3-phosphate = dihydroxyacetone phosphate [RHEA:18585]
  dihydroxyacetone phosphate = methylglyoxal + phosphate [RHEA:17937]
